Organism: Pseudomonas fluorescens SBW25
Source: PFLU216595Cyc 22.5 (computationally predicted pathway/genome database)

Reactions in order:
1. NADH + 2 oxidized rubredoxin => NAD+ + 2 reduced rubredoxin + H+ (EC 1.18.1.1)
   enzyme: rubredoxin-NAD+ reductase, encoded by PFLU_RS29700; evidence: computational, PMID 15189570
2. n-octane + oxygen + 2 reduced rubredoxin + 2 H+ => 1-octanol + H2O + 2 oxidized rubredoxin (EC 1.14.15.3)
   enzyme: alkane 1-monooxygenase, encoded by PFLU_RS17235
3. 1-octanol + an oxidized electron acceptor => 1-octanal + a reduced electron acceptor (EC 1.1.99)
   enzyme: octanol dehydrogenase, encoded by PFLU_RS26045; evidence: computational, PMID 15189570
4. 1-octanal + NAD+ + H2O => octanoate + NADH + 2 H+ (EC 1.2.1.3)
   enzyme: gamma-glutamyl-gamma-aminobutyraldehyde dehydrogenase, encoded by PFLU_RS29420
5. octanoate + ATP + coenzyme A => octanoyl-CoA + AMP + diphosphate (EC 6.2.1.3)
   enzyme: long-chain fatty acid--CoA ligase, encoded by PFLU_RS23680, PFLU_RS17185, PFLU_RS23685
   enzyme: acyl-CoA synthetase, encoded by PFLU_RS18810, PFLU_RS16685
   enzyme: long-chain acyl-CoA synthetase, encoded by PFLU_RS15225
   enzyme: long-chain-fatty-acid--CoA ligase, encoded by PFLU_RS04585
   enzyme: long-chain-acyl-CoA synthetase, encoded by PFLU_RS21255

Genes (12): PFLU_RS29700, PFLU_RS17235, PFLU_RS26045, PFLU_RS29420, PFLU_RS23680, PFLU_RS18810, PFLU_RS15225, PFLU_RS16685, PFLU_RS17185, PFLU_RS04585, PFLU_RS21255, PFLU_RS23685

This is the pathway octane oxidation

Identifier: P221-PWY
Pathway class: Degradation/Utilization/Assimilation - Other
Linked pathways: octanoyl-CoA -> fatty acid β-oxidation I
Evidence: computational
